Methylglyoxal degradation in Acinetobacter rudis CIP 110305

Class: Secondary metabolite metabolism. Proteins placed by automatic annotation (unreviewed entries).

Sub-pathway: (R)-lactate from methylglyoxal
Step 1 of 2: lactoylglutathione lyase (EC 4.4.1.5). Genes: F945_01160 (S3N7F5)
  (R)-S-lactoylglutathione = methylglyoxal + glutathione [RHEA:19069]
Step 2 of 2: hydroxyacylglutathione hydrolase (EC 3.1.2.6). Genes: gloB (F945_01209, S3NNZ8)
  an S-(2-hydroxyacyl)glutathione + H2O = a 2-hydroxy carboxylate + glutathione + H(+) [RHEA:21864]
